One subsystem of 755172.32 (emmamglass/ProbioticsAndWomensHealth), a genome-scale metabolic model of Aedoeadaptatus coxii: 3 reactions and 2 genes.
The model file names no subsystems; reactions are grouped by the subsystem or pathway that their identifiers have in BiGG, VMH, KEGG or MetaCyc, so a group may be only a fragment of its pathway.
The model names genes by KEGG entries, such as piv:NCTC13079_01324. These are probably homologs, not this organism's own genes.

- 4-Hydroxybutanoate + Acetyl-CoA <-> Acetate + 4-Hydroxybutyryl-CoA in the cytosol. RXN-8889 (EC 2.8.3.-), encoded by piv:NCTC13079_01324.
- Butanal + NADH + H+ <-> n-Butanol + NAD in the cytosol. rxn02527 (EC 1.1.1.-), encoded by phar:NCTC13077_00213.
- NADPH + H+ + Butanal <-> NADP + n-Butanol in the cytosol. ENZRXN-201-RXN (EC 1.1.1.-), encoded by phar:NCTC13077_00213.

Genes: piv:NCTC13079_01324, phar:NCTC13077_00213

Subsystem: Butanoate metabolism